RNA biosynthesis > transcriptional regulation > B3  transcription factor superfamily
Sorghum bicolor, MapMan bin assignment (PLAZA 5.0)

Identifier: 15.5.5
Parent bin: RNA biosynthesis > transcriptional regulation
Child terms with annotated genes: RNA biosynthesis > transcriptional regulation > B3  transcription factor superfamily > transcription factor (ARF) (25); RNA biosynthesis > transcriptional regulation > B3  transcription factor superfamily > transcription factor (REM) (16); RNA biosynthesis > transcriptional regulation > B3  transcription factor superfamily > transcription factor (RAV/NGATHA) (15); RNA biosynthesis > transcriptional regulation > B3  transcription factor superfamily > transcription factor (LAV-VAL) (2); RNA biosynthesis > transcriptional regulation > B3  transcription factor superfamily > transcription factor (LAV-ABI3) (5)

RNA biosynthesis > transcriptional regulation > B3  transcription factor superfamily > transcription factor (ARF) (25):
LOC110433899, LOC110435301, LOC8056016, LOC8061613, LOC8062825, LOC8063839, LOC8064058, LOC8064947, LOC8065457, LOC8067406, LOC8068888, LOC8070167, LOC8074178, LOC8074594, LOC8074686, LOC8074777, LOC8076516, LOC8078083, LOC8080341, LOC8081300, LOC8081337, LOC8082556, LOC8082594, LOC8082971, Sobic.003G251700

RNA biosynthesis > transcriptional regulation > B3  transcription factor superfamily > transcription factor (REM) (16):
LOC8057656 LOC8062258 LOC8062506 LOC8062592 LOC8066792 LOC8069721 LOC8069813 LOC8076618 LOC8076619 LOC8077012 LOC8078093 LOC8082176 LOC8082468 LOC8085160 Sobic.003G203833 Sobic.K044414

RNA biosynthesis > transcriptional regulation > B3  transcription factor superfamily > transcription factor (RAV/NGATHA) (15):
LOC8079839 LOC8073331 LOC8060436 LOC8067899 LOC8070646 LOC8062866 LOC8069623 LOC8073210 Sobic.007G083900 LOC8085727 LOC8061113 Sobic.007G090100 LOC8069524 LOC8063099 LOC110430949

RNA biosynthesis > transcriptional regulation > B3  transcription factor superfamily > transcription factor (LAV-VAL) (2):
- LOC8074451 (B3 domain-containing protein Os07g0679700)
- LOC8081753 (B3 domain-containing protein Os07g0563300)

RNA biosynthesis > transcriptional regulation > B3  transcription factor superfamily > transcription factor (LAV-ABI3) (5):
LOC110432506, LOC8059176, LOC8064312, LOC8076460, LOC8078714
